Chlorella Ohadii GEM (fayazsoleymani/c_ohadii_GEM): NAD salvage pathway II (PNC IV cycle)
Organism: Chlorella ohadii
3 reactions and 4 genes.
The model file names no subsystems; reactions are grouped by the subsystem or pathway that their identifiers have in BiGG, VMH, KEGG or MetaCyc, so a group may be only a fragment of its pathway.

1. glutamine-dependent NAD(+) synthetase;NAD+ synthetase, glutamine dependent;NAD synthetase (glutamine dependent);glutamine-dependent NAD synthase, EC 6.3.5.1
   nicotinate adenine dinucleotide + H2O + ATP + L-glutamine => AMP + NAD+ + diphosphate + H+ + L-glutamate  (cytoplasm)
   Genes: KAI7835944.1

2. nicotinamide mononucleotide adenylyltransferase;nicotinate mononucleotide adenylyltransferase;nicotinate nucleotide adenylyltransferase;nicotinate-mononucleotide adenylyltransferase, EC 2.7.7.18
   ATP [mitochondrion] + H+ [mitochondrion] + beta-nicotinate D-ribonucleotide [mitochondrion] => pmet_NICONUCADENYLYLTRAN-RXN [0]
   Genes: KAI7842112.1 or KAI7842113.1

3. NAD pyrophosphatase;NADH pyrophosphatase, EC 3.6.1.22
   H2O [mitochondrion] + NAD+ [mitochondrion] + 8.27638e-05 prot_KAI7842552.1 [0] => 2 H+ [mitochondrion] + AMP [mitochondrion] + beta-nicotinamide D-ribonucleotide [mitochondrion]
   Genes: KAI7840059.1

Genes: KAI7835944.1, KAI7842112.1, KAI7842113.1, KAI7840059.1